Organism: Brenneria corticis. Proteins placed by automatic annotation (unreviewed entries).

Sub-pathway: malonyl-CoA from acetyl-CoA
Step 1 of 1: biotin carboxylase (EC 6.3.4.14). Genes: accC (DDT56_16205, A0A2U1TU94)
  N(6)-biotinyl-L-lysyl-[protein] + hydrogencarbonate + ATP = N(6)-carboxybiotinyl-L-lysyl-[protein] + ADP + phosphate + H(+) [RHEA:13501]
Step 1 of 1: acetyl-CoA carboxytransferase (EC 2.1.3.15). Genes: accD (DDT56_10560, A0A2U1U2Q4), accA (DDT56_03640, A0A2U1U9W1)
  N(6)-carboxybiotinyl-L-lysyl-[protein] + acetyl-CoA = N(6)-biotinyl-L-lysyl-[protein] + malonyl-CoA [RHEA:54728]

Pathway: malonyl-CoA biosynthesis (lipid metabolism) in Brenneria corticis.
